Aeromonas salmonicida S121

Carbohydrate-active enzymes of this genome, by CAZy family (locus or protein name [GenBank protein]).
Taxonomy ID: 645
Lineage: cellular organisms; Bacteria; Pseudomonadati; Pseudomonadota; Gammaproteobacteria; Aeromonadales; Aeromonadaceae; Aeromonas
Glycoside Hydrolases (GH) in 47 proteins; GlycosylTransferases (GT) in 34 proteins; Carbohydrate Esterases (CE) in 4 proteins; Auxiliary Activitys (AA) in 1 proteins; Carbohydrate-Binding Modules (CBM) in 14 proteins

GH1
  CE456_13460 [ASI23510.1]
  CE456_04385 [ASI22010.1]
GH2
  CE456_02865 (LacZ) [ASI21764.1]
GH3
  CE456_15330 [ASI23802.1]
GH4
  CE456_23795 [ASI25200.1]
GH9
  CE456_08605 [ASI22708.1]
GH13
  CE456_18520 [ASI24315.1]
  CE456_04420 (TreC) [ASI22017.1]
  CE456_09155 [ASI22796.1]
  CE456_08520 [ASI22692.1]
  CE456_21135 [ASI24744.1]
GH20
  CE456_09580 [ASI22868.1]
  CE456_08595 [ASI22706.1]
  CE456_09505 [ASI22857.1]
GH23
  CE456_04545 [ASI25319.1]
  CE456_09730 [ASI25386.1]
  CE456_03895 [ASI25312.1]
  CE456_00660 [ASI21387.1]
  CE456_10745 [ASI23073.1]
  CE456_22095 [ASI24909.1]
  CE456_01295 [ASI21540.1]
  CE456_09150 [ASI25382.1]
GH23+CBM50+CBM50+CBM50
  CE456_09760 [ASI22900.1]
GH24
  CE456_13675 [ASI23545.1]
GH32
  CE456_07815 [ASI22578.1]
GH36
  CE456_14605 [ASI23690.1]
GH53
  CE456_14425 [ASI23662.1]
  CE456_14485 [ASI23670.1]
  CE456_14490 [ASI23671.1]
GH73
  CE456_16230 [ASI23936.1]
GH77
  CE456_05860 [ASI22257.1]
GH84
  CE456_17180 [ASI24091.1]
GH102
  CE456_13025 [ASI23444.1]
GH103
  CE456_18960 (MltB) [ASI25522.1]
  CE456_09640 [ASI22880.1]
  CE456_13250 [ASI23482.1]
GHnc
  CE456_05050 [ASI22122.1]
  CE456_05510 [ASI22206.1]
  CE456_12515 [ASI25424.1]
GT1
  CE456_19075 [ASI24413.1]
  CE456_07010 [ASI22443.1]
GT2
  CE456_19640 [ASI24514.1]
  CE456_05080 (PgaC) [ASI22128.1]
  CE456_16475 [ASI23973.1]
  CE456_02470 [ASI25294.1]
  CE456_18160 [ASI24258.1]
  CE456_07505 [ASI22527.1]
  CE456_05060 [ASI22124.1]
GT4+CE4
  CE456_23510 [ASI25164.1]
GT4+GT2
  CE456_16525 (fragment) [ASI23981.1]
GT5
  CE456_04470 [ASI22022.1]
GT9
  CE456_23490 [ASI25160.1]
  CE456_02160 [ASI25285.1]
  CE456_02475 (WaaF) [ASI21701.1]
  CE456_02465 [ASI21700.1]
  CE456_23495 [ASI25161.1]
GT19
  CE456_08400 [ASI22672.1]
GT25
  CE456_23500 [ASI25162.1]
GT28
  CE456_03950 (MurG) [ASI21938.1]
GT30
  CE456_02480 [ASI21702.1]
GT35
  CE456_13905 [ASI23578.1]
GT51
  CE456_10385 (PbpC) [ASI25392.1]
  CE456_18650 [ASI24336.1]
  CE456_05995 (MrcB) [ASI22282.1]
GT83
  CE456_07490 [ASI22525.1]
GT84+GH189+GH94
  CE456_17425 [ASI24136.1]
GT104
  CE456_18820 [ASI24364.1]
GT119
  CE456_03945 [ASI21937.1]
  CE456_18955 [ASI24391.1]
GT121
  CE456_23505 [ASI25163.1]
GTnc
  CE456_18170 [ASI24260.1]
  CE456_16515 [ASI23979.1]
CE4+GH153
  CE456_05075 (PgaB) [ASI22127.1]
CE9
  CE456_09560 [ASI22865.1]
CE11
  CE456_03975 [ASI21942.1]
AA10+CBM73
  CE456_05035 [ASI22119.1]
CBM5+GH19+CBM73
  CE456_07445 [ASI25355.1]
CBM34+GH13
  CE456_23175 [ASI25107.1]
CBM48+GH13
  CE456_05870 (GlgX) [ASI22259.1]
  CE456_05865 [ASI22258.1]
CBM50
  CE456_22905 [ASI25057.1]
  CE456_07180 [ASI22474.1]
CBM50+CBM50
  CE456_06710 [ASI22393.1]
CBM73+GH18+CBM5
  CE456_19880 [ASI24555.1]
CBMnc
  CE456_05380 [ASI22181.1]
  CE456_02120 [ASI25283.1]